Organism: Cyanidioschyzon merolae strain 10D. Proteins placed by automatic annotation (unreviewed entries).

Member: tRNA carboxymethyluridine synthase (EC 2.3.1.311). Genes: CYME_CMM094C (M1V8V1)
  uridine(34) in tRNA + acetyl-CoA + S-adenosyl-L-methionine + H2O = 5-(carboxymethyl)uridine(34) in tRNA + 5'-deoxyadenosine + L-methionine + CoA + 2 H(+) [RHEA:61020]
Other members. Genes: CYME_CMS119C (M1UWS8), CYME_CMJ177C (M1V599), CYME_CMM150C (M1VDT5), CYME_CMJ256C (M1VHJ3), CYME_CMP351C (M1VKD0)

Pathway: 5-methoxycarbonylmethyl-2-thiouridine-tRNA biosynthesis (trna modification) in Cyanidioschyzon merolae strain 10D.
